# RNA biosynthesis > transcriptional regulation > NIN-like  transcription factor superfamily > transcription factor (NLP)

Organism: Daucus carota
Source: MapMan bin assignment (PLAZA 5.0)

Genes assigned to this bin (13):
DCAR_029869, DCAR_030927, DCAR_022972, DCAR_006285, DCAR_030932, DCAR_030937, DCAR_015660, DCAR_030922, DCAR_001752, DCAR_002189, DCAR_030930, DCAR_030926, DCAR_023921

Identifier: 15.5.6.2
Parent bin: RNA biosynthesis > transcriptional regulation > NIN-like  transcription factor superfamily
